Pathway: Carotenoid biosynthesis - Aromatoleum aromaticum
KEGG pathway eba00906
Organism: Aromatoleum aromaticum (Prokaryotes > Bacteria > Betaproteobacteria > Aromatoleum)
Projected from a reference pathway through KEGG orthologs, so not all of it need apply to this organism.
Class: Metabolism > Metabolism of terpenoids and polyketides

Reactions:
* Geranylgeranyl diphosphate => Prephytoene diphosphate. 2 Geranylgeranyl diphosphate <=> Diphosphate + Prephytoene diphosphate (R02065, EC 2.5.1.32). Catalysed by 15-cis-phytoene synthase: ebA6810.
* Prephytoene diphosphate => 15-cis-Phytoene. Prephytoene diphosphate <=> Diphosphate + 15-cis-Phytoene (R04218, EC 2.5.1.32). Catalysed by 15-cis-phytoene synthase: ebA6810.
* Prephytoene diphosphate => 15-cis-Phytoene. Prephytoene diphosphate <=> all-trans-Phytoene + Diphosphate (R07270, EC 2.5.1.32). Catalysed by 15-cis-phytoene synthase: ebA6810.
